One subsystem of AGORA2 Klebsiella oxytoca CAV1099, a genome-scale metabolic model of Klebsiella oxytoca CAV1099, version 2.01: 4 reactions and 5 genes.
Reactions are grouped by the subsystem they have in other AGORA2 strains.

1. Aminobutyraldehyde Dehydrogenase, EC 1.2.1.-, 1.2.1.19, 1.2.1.3
   4-Aminobutanal + Water + Nicotinamide adenine dinucleotide → 4-Aminobutanoate + 2 proton + Nicotinamide adenine dinucleotide - reduced  (cytoplasm)
   Genes: Klebsiella_oxytoca_CAV1099__.RAST.CDS.4894 or Klebsiella_oxytoca_CAV1099__.RAST.CDS.4441 or Klebsiella_oxytoca_CAV1099__.RAST.CDS.770 or Klebsiella_oxytoca_CAV1099__.RAST.CDS.763
   Rhea 19108; KEGG R02549; MetaNetX MNXR95191

2. 4-Aminobutyraldehyde:nad[c]+ oxidoreductase, EC 1.2.1.3
   4-Aminobutanal + Water + Nicotinamide adenine dinucleotide phosphate ⇌ 4-Aminobutanoate + 2 proton + Nicotinamide adenine dinucleotide phosphate - reduced  (cytoplasm)
   Genes: Klebsiella_oxytoca_CAV1099__.RAST.CDS.4441 or Klebsiella_oxytoca_CAV1099__.RAST.CDS.4894
   MetaNetX MNXR14923

3. Aspartate 1-Decarboxylase, EC 4.1.1.11, 4.1.1.15
   L-aspartate + proton → beta-alanine + Carbon dioxide  (cytoplasm)
   Genes: Klebsiella_oxytoca_CAV1099__.RAST.CDS.2529
   Rhea 19500; KEGG R00489; MetaNetX MNXR96077

4. Beta-Aminopropion Aldehyde:NAD+ Oxidoreductase
   beta-Aminopropion aldehyde + Water + Nicotinamide adenine dinucleotide → beta-alanine + 2 proton + Nicotinamide adenine dinucleotide - reduced  (cytoplasm)
   Genes: Klebsiella_oxytoca_CAV1099__.RAST.CDS.4441 or Klebsiella_oxytoca_CAV1099__.RAST.CDS.4894
   MetaNetX MNXR95891

Genes: Klebsiella_oxytoca_CAV1099__.RAST.CDS.4894, Klebsiella_oxytoca_CAV1099__.RAST.CDS.4441, Klebsiella_oxytoca_CAV1099__.RAST.CDS.770, Klebsiella_oxytoca_CAV1099__.RAST.CDS.763, Klebsiella_oxytoca_CAV1099__.RAST.CDS.2529

Subsystem: Beta-alanine metabolism